Terpenoid backbone biosynthesis - Mangrovivirga cuniculi
KEGG pathway fpf00900
Organism: Mangrovivirga cuniculi (Prokaryotes > Bacteria > Bacteroidota > Mangrovivirga)
Genes are placed on KEGG's reference pathway by orthology. The organism may not use every step.
Class: Metabolism > Metabolism of terpenoids and polyketides

Terpenoids, also known as isoprenoids, are a large class of natural products consisting of isoprene (C5) units. There are two biosynthetic pathways, the mevalonate pathway and the non-mevalonate pathway or the MEP/DOXP pathway, for the terpenoid building blocks: isopentenyl diphosphate (IPP) and dimethylallyl diphosphate (DMAPP). The action of prenyltransferases then generates higher-order building blocks: geranyl diphosphate (GPP), farsenyl diphosphate (FPP), and geranylgeranyl diphosphate (GGPP), which are the precursors of monoterpenoids (C10), sesquiterpenoids (C15), and diterpenoids (C20), respectively. Condensation of these building blocks gives rise to the precursors of sterols (C30) and carotenoids (C40). The MEP/DOXP pathway is absent in higher animals and fungi, but in green plants the MEP/DOXP and mevalonate pathways co-exist in separate cellular compartments. The MEP/DOXP pathway, operating in the plastids, is responsible for the formation of essential oil monoterpenes and linalyl acetate, some sesquiterpenes, diterpenes, and carotenoids and phytol. The mevalonate pathway, operating in the cytosol, gives rise to triterpenes, sterols, and most sesquiterpenes.

C5 isoprenoid biosynthesis, non-mevalonate pathway (module M00096, complete in this genome):
1. D-Glyceraldehyde 3-phosphate + Pyruvate <=> 1-Deoxy-D-xylulose 5-phosphate. Pyruvate + D-Glyceraldehyde 3-phosphate <=> 1-Deoxy-D-xylulose 5-phosphate + CO2 (R05636, EC 2.2.1.7). Catalysed by 1-deoxy-D-xylulose-5-phosphate synthase: dxs (DCC35_19255).
2. 1-Deoxy-D-xylulose 5-phosphate => 2-C-Methyl-D-erythritol 4-phosphate. 2-C-Methyl-D-erythritol 4-phosphate + NADP+ <=> 1-Deoxy-D-xylulose 5-phosphate + NADPH + H+ (R05688, EC 1.1.1.267). Catalysed by 1-deoxy-D-xylulose-5-phosphate reductoisomerase: DCC35_04050.
3. 2-C-Methyl-D-erythritol 4-phosphate => 4-(Cytidine 5'-diphospho)-2-C-methyl-D-erythritol. 2-C-Methyl-D-erythritol 4-phosphate + CTP <=> 4-(Cytidine 5'-diphospho)-2-C-methyl-D-erythritol + Diphosphate (R05633, EC 2.7.7.60). Catalysed by 2-C-methyl-D-erythritol 4-phosphate cytidylyltransferase: DCC35_03795.
4. 4-(Cytidine 5'-diphospho)-2-C-methyl-D-erythritol => 2-Phospho-4-(cytidine 5'-diphospho)-2-C-methyl-D-erythritol. 4-(Cytidine 5'-diphospho)-2-C-methyl-D-erythritol + ATP <=> 2-Phospho-4-(cytidine 5'-diphospho)-2-C-methyl-D-erythritol + ADP (R05634, EC 2.7.1.148). Catalysed by 4-diphosphocytidyl-2-C-methyl-D-erythritol kinase: DCC35_08490.
5. 2-Phospho-4-(cytidine 5'-diphospho)-2-C-methyl-D-erythritol => 2-C-Methyl-D-erythritol 2,4-cyclodiphosphate. 2-Phospho-4-(cytidine 5'-diphospho)-2-C-methyl-D-erythritol <=> 2-C-Methyl-D-erythritol 2,4-cyclodiphosphate + CMP (R05637, EC 4.6.1.12). Catalysed by 2-C-methyl-D-erythritol 2,4-cyclodiphosphate synthase: DCC35_01595.
6. 2-C-Methyl-D-erythritol 2,4-cyclodiphosphate => 1-Hydroxy-2-methyl-2-butenyl 4-diphosphate. 2-C-Methyl-D-erythritol 2,4-cyclodiphosphate + 2 Reduced ferredoxin <=> 1-Hydroxy-2-methyl-2-butenyl 4-diphosphate + H2O + 2 Oxidized ferredoxin (R08689, EC 1.17.7.1). Catalysed by (E)-4-hydroxy-3-methylbut-2-enyl-diphosphate synthase: ispG (DCC35_15570). Alternatively: 1-Hydroxy-2-methyl-2-butenyl 4-diphosphate + H2O + Oxidized flavodoxin <=> 2-C-Methyl-D-erythritol 2,4-cyclodiphosphate + Reduced flavodoxin (R10859, EC 1.17.7.3). Catalysed by (E)-4-hydroxy-3-methylbut-2-enyl-diphosphate synthase: ispG.
7. 1-Hydroxy-2-methyl-2-butenyl 4-diphosphate => Isopentenyl diphosphate. 1-Hydroxy-2-methyl-2-butenyl 4-diphosphate + 2 Reduced ferredoxin + 2 H+ <=> Isopentenyl diphosphate + 2 Oxidized ferredoxin + H2O (R05884, EC 1.17.7.4). Catalysed by 4-hydroxy-3-methylbut-2-en-1-yl diphosphate reductase: DCC35_00350.
8. Isopentenyl diphosphate <=> Dimethylallyl diphosphate (R01123, EC 5.3.3.2). Catalysed by isopentenyl-diphosphate Delta-isomerase: DCC35_11420.

C10-C20 isoprenoid biosynthesis, bacteria (module M00364, complete in this genome):
1. Dimethylallyl diphosphate + Isopentenyl diphosphate => Geranyl diphosphate. Dimethylallyl diphosphate + Isopentenyl diphosphate <=> Diphosphate + Geranyl diphosphate (R01658, EC 2.5.1.1). Catalysed by geranylgeranyl diphosphate synthase, type II: DCC35_00590, DCC35_13990.
2. Geranyl diphosphate + Isopentenyl diphosphate => trans,trans-Farnesyl diphosphate. Geranyl diphosphate + Isopentenyl diphosphate <=> Diphosphate + trans,trans-Farnesyl diphosphate (R02003, EC 2.5.1.10). Catalysed by geranylgeranyl diphosphate synthase, type II: DCC35_00590, DCC35_13990.
3. trans,trans-Farnesyl diphosphate + Isopentenyl diphosphate => Geranylgeranyl diphosphate. trans,trans-Farnesyl diphosphate + Isopentenyl diphosphate <=> Diphosphate + Geranylgeranyl diphosphate (R02061, EC 2.5.1.29). Catalysed by geranylgeranyl diphosphate synthase, type II: DCC35_00590, DCC35_13990.

Further reactions:
Acetyl-CoA <=> Acetoacetyl-CoA. 2 Acetyl-CoA <=> CoA + Acetoacetyl-CoA (R00238, EC 2.3.1.9). Catalysed by acetyl-CoA C-acetyltransferase: DCC35_12380.
1-Hydroxy-2-methyl-2-butenyl 4-diphosphate => Dimethylallyl diphosphate. Dimethylallyl diphosphate + 2 Oxidized ferredoxin + H2O <=> 1-Hydroxy-2-methyl-2-butenyl 4-diphosphate + 2 Reduced ferredoxin + 2 H+ (R08210, EC 1.17.7.4). Catalysed by 4-hydroxy-3-methylbut-2-en-1-yl diphosphate reductase: DCC35_00350.
trans,trans-Farnesyl diphosphate => di-trans,poly-cis-Undecaprenyl diphosphate. trans,trans-Farnesyl diphosphate + 8 Isopentenyl diphosphate <=> di-trans,poly-cis-Undecaprenyl diphosphate + 8 Diphosphate (R06447, EC 2.5.1.31). Catalysed by undecaprenyl diphosphate synthase: DCC35_00775.
trans,trans-Farnesyl diphosphate => all-trans-Octaprenyl diphosphate. trans,trans-Farnesyl diphosphate + 5 Isopentenyl diphosphate <=> all-trans-Octaprenyl diphosphate + 5 Diphosphate (R09248, EC 2.5.1.90). Catalysed by octaprenyl-diphosphate synthase: DCC35_07070.
S-Farnesyl protein => Protein C-terminal S-farnesyl-L-cysteine. S-Farnesyl protein + H2O <=> Protein C-terminal S-farnesyl-L-cysteine + Peptide (R09845, EC 3.4.24.84). Catalysed by STE24 endopeptidase: DCC35_17785.

Modules complete in this genome:
C10-C20 isoprenoid biosynthesis, bacteria (M00364)
C5 isoprenoid biosynthesis, non-mevalonate pathway (M00096)
